Isopentenyl diphosphate biosynthesis via DXP pathway in Agromyces aureus

Class: Isoprenoid biosynthesis. Proteins placed by automatic annotation (unreviewed entries).

Sub-pathway: isopentenyl diphosphate from 1-deoxy-D-xylulose 5-phosphate
Step 1 of 6: 1-deoxy-D-xylulose-5-phosphate reductoisomerase (EC 1.1.1.267). Genes: dxr (ATC03_13370, A0A191WHA3)
  2-C-methyl-D-erythritol 4-phosphate + NADP(+) = 1-deoxy-D-xylulose 5-phosphate + NADPH + H(+) [RHEA:13717]
Step 3 of 6: 4-(cytidine 5'-diphospho)-2-C-methyl-D-erythritol kinase (EC 2.7.1.148). Genes: ispE (ATC03_06745, A0A191WDW3)
  4-CDP-2-C-methyl-D-erythritol + ATP = 4-CDP-2-C-methyl-D-erythritol 2-phosphate + ADP + H(+) [RHEA:18437]
Step 4 of 6: 2-C-methyl-D-erythritol 2,4-cyclodiphosphate synthase (EC 4.6.1.12); 2-C-methyl-D-erythritol 4-phosphate cytidylyltransferase (EC 2.7.7.60). Genes: ispDF (ATC03_06230, A0A191WDN2)
  4-CDP-2-C-methyl-D-erythritol 2-phosphate = 2-C-methyl-D-erythritol 2,4-cyclic diphosphate + CMP [RHEA:23864]
  2-C-methyl-D-erythritol 4-phosphate + CTP + H(+) = 4-CDP-2-C-methyl-D-erythritol + diphosphate [RHEA:13429]
Step 5 of 6: (E)-4-hydroxy-3-methylbut-2-enyl-diphosphate synthase (flavodoxin) (EC 1.17.7.3). Genes: ispG (ATC03_13325, A0A191WH10)
  (2E)-4-hydroxy-3-methylbut-2-enyl diphosphate + oxidized [flavodoxin] + H2O + 2 H(+) = 2-C-methyl-D-erythritol 2,4-cyclic diphosphate + reduced [flavodoxin] [RHEA:43604]
Step 6 of 6: 4-hydroxy-3-methylbut-2-enyl diphosphate reductase (EC 1.17.7.4). Genes: ispH (ATC03_07080, A0A191WE94)
  isopentenyl diphosphate + 2 oxidized [2Fe-2S]-[ferredoxin] + H2O = (2E)-4-hydroxy-3-methylbut-2-enyl diphosphate + 2 reduced [2Fe-2S]-[ferredoxin] + 2 H(+) [RHEA:24488]
  dimethylallyl diphosphate + 2 oxidized [2Fe-2S]-[ferredoxin] + H2O = (2E)-4-hydroxy-3-methylbut-2-enyl diphosphate + 2 reduced [2Fe-2S]-[ferredoxin] + 2 H(+) [RHEA:24825]
